Pathway: One carbon pool by folate - Dokdonia sp. 4H-3-7-5
KEGG pathway kdi00670
Organism: Dokdonia sp. 4H-3-7-5 (Prokaryotes > Bacteria > Bacteroidota > Dokdonia)
Derived from the reference map by orthology, which does not show that the pathway is active here.
Class: Metabolism > Metabolism of cofactors and vitamins

C1-unit interconversion, prokaryotes (module M00140, partly present)
1. Tetrahydrofolate <=> 5,10-Methylenetetrahydrofolate. 5,10-Methylenetetrahydrofolate + Glycine + H2O <=> Tetrahydrofolate + L-Serine (R00945, EC 2.1.2.1). Catalysed by glycine hydroxymethyltransferase: Krodi_2422.
2. 5,10-Methylenetetrahydrofolate <=> 5,10-Methenyltetrahydrofolate. 5,10-Methylenetetrahydrofolate + NADP+ <=> 5,10-Methenyltetrahydrofolate + NADPH (R01220, EC 1.5.1.5). Catalysed by methylenetetrahydrofolate dehydrogenase (NADP+) / methenyltetrahydrofolate cyclohydrolase: Krodi_0045.
3. 5,10-Methenyltetrahydrofolate <=> 10-Formyltetrahydrofolate. 5,10-Methenyltetrahydrofolate + H2O <=> 10-Formyltetrahydrofolate + H+ (R01655, EC 3.5.4.9). Catalysed by methylenetetrahydrofolate dehydrogenase (NADP+) / methenyltetrahydrofolate cyclohydrolase: Krodi_0045.
4. 10-Formyltetrahydrofolate <=> Tetrahydrofolate. Reaction R00943. No gene is listed for this step.

Further reactions
5-Methyltetrahydrofolate <=> Tetrahydrofolate. 5-Methyltetrahydrofolate + L-Homocysteine <=> Tetrahydrofolate + L-Methionine (R00946, EC 2.1.1.13). Catalysed by 5-methyltetrahydrofolate--homocysteine methyltransferase: Krodi_0749, Krodi_0750.
Tetrahydrofolate <=> 5,10-Methylenetetrahydrofolate. [Protein]-S8-aminomethyldihydrolipoyllysine + Tetrahydrofolate <=> Dihydrolipoylprotein + 5,10-Methylenetetrahydrofolate + Ammonia (R04125, EC 2.1.2.10). Catalysed by glycine cleavage system T protein (aminomethyltransferase): Krodi_2273.
5,10-Methylenetetrahydrofolate <=> Dihydrofolate. dUMP + 5,10-Methylenetetrahydrofolate <=> Dihydrofolate + dTMP (R02101, EC 2.1.1.45). Catalysed by thymidylate synthase: Krodi_0778.
Dihydrofolate <=> Tetrahydrofolate. Tetrahydrofolate + NAD+ <=> Dihydrofolate + NADH + H+ (R00936, EC 1.5.1.3). Catalysed by dihydrofolate reductase: Krodi_0787.
Dihydrofolate <=> Tetrahydrofolate. Tetrahydrofolate + NADP+ <=> Dihydrofolate + NADPH + H+ (R00939, EC 1.5.1.3). Catalysed by dihydrofolate reductase: Krodi_0787.
5,10-Methylenetetrahydrofolate => 5-Methyltetrahydrofolate. 5-Methyltetrahydrofolate + NAD+ <=> 5,10-Methylenetetrahydrofolate + NADH + H+ (R07168, EC 1.5.1.54). Catalysed by methylenetetrahydrofolate reductase (NADH): Krodi_0748.
5,10-Methenyltetrahydrofolate => Folinic acid. Folinic acid <=> 5,10-Methenyltetrahydrofolate + H2O (R02300, EC 2.1.2.10). Catalysed by glycine cleavage system T protein (aminomethyltransferase): Krodi_2273.
Folinic acid => 5,10-Methenyltetrahydrofolate. ATP + Folinic acid + H+ <=> ADP + Orthophosphate + 5,10-Methenyltetrahydrofolate (R02301, EC 6.3.3.2). Catalysed by 5-formyltetrahydrofolate cyclo-ligase: Krodi_1091.
5,10-Methenyltetrahydrofolate => Tetrahydrofolate. 5'-Phosphoribosylglycinamide + 5,10-Methenyltetrahydrofolate + H2O <=> 5'-Phosphoribosyl-N-formylglycinamide + Tetrahydrofolate (R04326, EC 2.1.2.2). Catalysed by phosphoribosylglycinamide formyltransferase 1: Krodi_1104.
10-Formyltetrahydrofolate => Tetrahydrofolate. 10-Formyltetrahydrofolate + H2O <=> Formate + Tetrahydrofolate (R00944, EC 3.5.1.10). Catalysed by formyltetrahydrofolate deformylase: Krodi_0133.
10-Formyltetrahydrofolate => Tetrahydrofolate. L-Methionyl-tRNA + 10-Formyltetrahydrofolate <=> Tetrahydrofolate + N-Formylmethionyl-tRNA (R03940, EC 2.1.2.9). Catalysed by methionyl-tRNA formyltransferase: Krodi_2142.
10-Formyltetrahydrofolate <=> Tetrahydrofolate. 10-Formyltetrahydrofolate + 5'-Phosphoribosylglycinamide <=> Tetrahydrofolate + 5'-Phosphoribosyl-N-formylglycinamide (R04325, EC 2.1.2.2). Catalysed by phosphoribosylglycinamide formyltransferase 1: Krodi_1104.
10-Formyltetrahydrofolate <=> Tetrahydrofolate. 10-Formyltetrahydrofolate + 1-(5'-Phosphoribosyl)-5-amino-4-imidazolecarboxamide <=> Tetrahydrofolate + 1-(5'-Phosphoribosyl)-5-formamido-4-imidazolecarboxamide (R04560, EC 2.1.2.3). Catalysed by phosphoribosylaminoimidazolecarboxamide formyltransferase / IMP cyclohydrolase: Krodi_1654.
Folate => Tetrahydrofolate. Tetrahydrofolate + 2 NAD+ <=> Folate + 2 NADH + 2 H+ (R00937, EC 1.5.1.3). Catalysed by dihydrofolate reductase: Krodi_0787.
Folate => Tetrahydrofolate. Tetrahydrofolate + 2 NADP+ <=> Folate + 2 NADPH + 2 H+ (R00940, EC 1.5.1.3). Catalysed by dihydrofolate reductase: Krodi_0787.
Folate <=> Dihydrofolate. Dihydrofolate + NAD+ <=> Folate + NADH + H+ (R02235, EC 1.5.1.3). Catalysed by dihydrofolate reductase: Krodi_0787.
Folate <=> Dihydrofolate. Dihydrofolate + NADP+ <=> Folate + NADPH + H+ (R02236, EC 1.5.1.3). Catalysed by dihydrofolate reductase: Krodi_0787.

Modules complete in this genome
Cysteine biosynthesis, homocysteine + serine => cysteine (M00338)
Glycine cleavage system (M00621)
